A KEGG organism pathway
Organism: Niallia circulans (Prokaryotes > Bacteria > Bacilli > Niallia)
The steps and any description are KEGG's general ones. This genome's genes are matched to them by orthology.

## Reaction sequence 1
1. Pyruvate => (S)-2-Acetolactate. (S)-2-Acetolactate + CO2 <=> 2 Pyruvate (R00226, EC 2.2.1.6). Catalysed by acetolactate synthase I/II/III large subunit: ilvB (C2I06_11105); acetolactate synthase I/III small subunit: C2I06_11100.
2. (S)-2-Acetolactate <=> 3-Hydroxy-3-methyl-2-oxobutanoic acid (R05071, EC 1.1.1.86). Catalysed by ketol-acid reductoisomerase: C2I06_11095.
3. 3-Hydroxy-3-methyl-2-oxobutanoic acid <=> (R)-2,3-Dihydroxy-3-methylbutanoate. (R)-2,3-Dihydroxy-3-methylbutanoate + NADP+ <=> 3-Hydroxy-3-methyl-2-oxobutanoic acid + NADPH + H+ (R04440, EC 1.1.1.86). Catalysed by ketol-acid reductoisomerase: C2I06_11095.
* Alternative to steps 2-3: (S)-2-Acetolactate => (R)-2,3-Dihydroxy-3-methylbutanoate. (R)-2,3-Dihydroxy-3-methylbutanoate + NADP+ <=> (S)-2-Acetolactate + NADPH + H+ (R04439, EC 1.1.1.86). Catalysed by ketol-acid reductoisomerase: C2I06_11095.
4. (R)-2,3-Dihydroxy-3-methylbutanoate => 3-Methyl-2-oxobutanoic acid. (R)-2,3-Dihydroxy-3-methylbutanoate <=> 3-Methyl-2-oxobutanoic acid + H2O (R04441, EC 4.2.1.9). Catalysed by dihydroxy-acid dehydratase: ilvD (C2I06_20675).
5. 3-Methyl-2-oxobutanoic acid => L-Valine. L-Valine + 2-Oxoglutarate <=> 3-Methyl-2-oxobutanoic acid + L-Glutamate (R01214, EC 2.6.1.42). Catalysed by branched-chain amino acid aminotransferase: C2I06_06040.
6. New starting compound: 2-Oxobutanoate => (S)-2-Aceto-2-hydroxybutanoate. Pyruvate + 2-Oxobutanoate <=> (S)-2-Aceto-2-hydroxybutanoate + CO2 (R08648, EC 2.2.1.6). Catalysed by acetolactate synthase I/II/III large subunit: ilvB; acetolactate synthase I/III small subunit: C2I06_11100.
7. (S)-2-Aceto-2-hydroxybutanoate <=> (R)-3-Hydroxy-3-methyl-2-oxopentanoate (R05069, EC 1.1.1.86). Catalysed by ketol-acid reductoisomerase: C2I06_11095.
8. (R)-3-Hydroxy-3-methyl-2-oxopentanoate <=> (R)-2,3-Dihydroxy-3-methylpentanoate. (R)-2,3-Dihydroxy-3-methylpentanoate + NADP+ <=> (R)-3-Hydroxy-3-methyl-2-oxopentanoate + NADPH + H+ (R05068, EC 1.1.1.86). Catalysed by ketol-acid reductoisomerase: C2I06_11095.
9. (R)-2,3-Dihydroxy-3-methylpentanoate => (S)-3-Methyl-2-oxopentanoic acid. (R)-2,3-Dihydroxy-3-methylpentanoate <=> (S)-3-Methyl-2-oxopentanoic acid + H2O (R05070, EC 4.2.1.9). Catalysed by dihydroxy-acid dehydratase: ilvD.
10. (S)-3-Methyl-2-oxopentanoic acid => L-Isoleucine. L-Isoleucine + 2-Oxoglutarate <=> (S)-3-Methyl-2-oxopentanoic acid + L-Glutamate (R02199, EC 2.6.1.42). Catalysed by branched-chain amino acid aminotransferase: C2I06_06040.

## Reaction sequence 2
1. 3-Methyl-2-oxobutanoic acid + Acetyl-CoA => alpha-Isopropylmalate. alpha-Isopropylmalate + CoA <=> Acetyl-CoA + 3-Methyl-2-oxobutanoic acid + H2O (R01213, EC 2.3.3.13). Catalysed by 2-isopropylmalate synthase: C2I06_11090, C2I06_24210.
2. alpha-Isopropylmalate <=> (2R,3S)-3-Isopropylmalate. alpha-Isopropylmalate <=> 2-Isopropylmaleate + H2O (R03968, EC 4.2.1.33). Catalysed by 3-isopropylmalate/(R)-2-methylmalate dehydratase large subunit: leuC (C2I06_11080); 3-isopropylmalate/(R)-2-methylmalate dehydratase small subunit: leuD (C2I06_11075). Then: (2R,3S)-3-Isopropylmalate <=> 2-Isopropylmaleate + H2O (R04001, EC 4.2.1.33). Catalysed by 3-isopropylmalate/(R)-2-methylmalate dehydratase large subunit: leuC; 3-isopropylmalate/(R)-2-methylmalate dehydratase small subunit: leuD.
3. (2R,3S)-3-Isopropylmalate => 4-Methyl-2-oxopentanoate. (2R,3S)-3-Isopropylmalate + NAD+ <=> (2S)-2-Isopropyl-3-oxosuccinate + NADH + H+ (R04426, EC 1.1.1.85). Catalysed by 3-isopropylmalate dehydrogenase: leuB (C2I06_11085). Then: 4-Methyl-2-oxopentanoate + CO2 <=> (2S)-2-Isopropyl-3-oxosuccinate (R01652). Non-enzymatic.

## Reaction sequence 3 (genes listed for only part of it)
1. Pyruvate => (R)-2-Methylmalate. Reaction R07399. No gene is listed for this step.
2. (R)-2-Methylmalate => 2-Methylmaleate. (R)-2-Methylmalate <=> 2-Methylmaleate + H2O (R03896, EC 4.2.1.35). Catalysed by 3-isopropylmalate/(R)-2-methylmalate dehydratase large subunit: leuC; 3-isopropylmalate/(R)-2-methylmalate dehydratase small subunit: leuD.
3. 2-Methylmaleate => D-erythro-3-Methylmalate. 2-Methylmaleate + H2O <=> D-erythro-3-Methylmalate (R03898, EC 4.2.1.35). Catalysed by 3-isopropylmalate/(R)-2-methylmalate dehydratase large subunit: leuC; 3-isopropylmalate/(R)-2-methylmalate dehydratase small subunit: leuD.
4. D-erythro-3-Methylmalate => 2-Oxobutanoate. 2-Oxobutanoate + CO2 + NADH + H+ <=> D-erythro-3-Methylmalate + NAD+ (R00994, EC 1.1.1.85). Catalysed by 3-isopropylmalate dehydrogenase: leuB.

## Further reactions
* L-Threonine => 2-Oxobutanoate. L-Threonine <=> 2-Oxobutanoate + Ammonia (R00996, EC 4.3.1.19). Catalysed by threonine dehydratase: C2I06_07700.
* L-Leucine <=> 4-Methyl-2-oxopentanoate. L-Leucine + 2-Oxoglutarate <=> 4-Methyl-2-oxopentanoate + L-Glutamate (R01090, EC 2.6.1.42). Catalysed by branched-chain amino acid aminotransferase: C2I06_06040.

The pathway described above: Valine, leucine and isoleucine biosynthesis - Niallia circulans
KEGG pathway bcir00290
Class: Metabolism > Amino acid metabolism

## Modules complete in this genome
* Valine/isoleucine biosynthesis, pyruvate => valine / 2-oxobutanoate => isoleucine (M00019)
* Isoleucine biosynthesis, threonine => 2-oxobutanoate => isoleucine (M00570)
* Leucine biosynthesis, 2-oxoisovalerate => 2-oxoisocaproate (M00432)
